GMP biosynthesis in Thiosulfativibrio zosterae

Class: Purine metabolism. Proteins placed by automatic annotation (unreviewed entries).

Sub-pathway: GMP from XMP (L-Gln route)
Step 1 of 1: GMP synthase (glutamine-hydrolyzing) (EC 6.3.5.2). Genes: guaA (THMIRHAT_07850, A0A6F8PLQ6)
  XMP + L-glutamine + ATP + H2O = GMP + L-glutamate + AMP + diphosphate + 2 H(+) [RHEA:11680]
